A KEGG organism pathway
Organism: Nitratireductor rhodophyticola (Prokaryotes > Bacteria > Alphaproteobacteria > Nitratireductor)
Projected from a reference pathway through KEGG orthologs, so not all of it need apply to this organism.

## Reaction sequence 1
(1) Uroporphyrinogen III => Precorrin 2. 2 S-Adenosyl-L-methionine + Uroporphyrinogen III <=> 2 S-Adenosyl-L-homocysteine + Precorrin 2 (R03194, EC 2.1.1.107). Catalysed by uroporphyrin-III C-methyltransferase / precorrin-2 dehydrogenase / sirohydrochlorin ferrochelatase: cysG (T8J41_03965), cysG (T8J41_09565); uroporphyrin-III C-methyltransferase: cobA (T8J41_21575).
(2) Precorrin 2 => Precorrin 3A. S-Adenosyl-L-methionine + Precorrin 2 <=> S-Adenosyl-L-homocysteine + Precorrin 3A + H+ (R03948, EC 2.1.1.130). Catalysed by precorrin-2/cobalt-factor-2 C20-methyltransferase: T8J41_21545.
(3) Precorrin 3A => Precorrin 3B. Precorrin 3A + Oxygen + NADH + H+ <=> Precorrin 3B + NAD+ + H2O (R05217, EC 1.14.13.83). Catalysed by precorrin-3B synthase: cobG (T8J41_21535).
(4) Precorrin 3B => Precorrin 4. S-Adenosyl-L-methionine + Precorrin 3B <=> S-Adenosyl-L-homocysteine + Precorrin 4 (R05180, EC 2.1.1.131). Catalysed by precorrin-3B C17-methyltransferase / cobalt-factor III methyltransferase: T8J41_21550.
(5) Precorrin 4 => Precorrin 5. S-Adenosyl-L-methionine + Precorrin 4 <=> S-Adenosyl-L-homocysteine + Precorrin 5 (R05181, EC 2.1.1.133). Catalysed by precorrin-4/cobalt-precorrin-4 C11-methyltransferase: cobM (T8J41_21570).
(6) Precorrin 5 => Precorrin 6X. Precorrin 6X + Acetate + S-Adenosyl-L-homocysteine <=> Precorrin 5 + S-Adenosyl-L-methionine + H2O (R05219, EC 2.1.1.152). Catalysed by precorrin-6A synthase: cobF (T8J41_21595).
(7) Precorrin 6X => Precorrin 6Y. Precorrin 6Y + NADP+ <=> Precorrin 6X + NADPH + H+ (R05150, EC 1.3.1.54). Catalysed by precorrin-6A/cobalt-precorrin-6A reductase: T8J41_21555.
(8) Precorrin 6Y => Precorrin 8X. 2 S-Adenosyl-L-methionine + Precorrin 6Y <=> 2 S-Adenosyl-L-homocysteine + Precorrin 8X + CO2 (R05149, EC 2.1.1.132). Catalysed by precorrin-6B C5,15-methyltransferase / cobalt-precorrin-6B C5,C15-methyltransferase: cbiE (T8J41_21560).
(9) Precorrin 8X <=> Hydrogenobyrinate (R05177, EC 5.4.99.61). Catalysed by precorrin-8X/cobalt-precorrin-8 methylmutase: T8J41_21540.
(10) Hydrogenobyrinate => Hydrogenobyrinate a,c diamide. Hydrogenobyrinate + 2 L-Glutamine + 2 ATP + 2 H2O <=> Hydrogenobyrinate a,c diamide + 2 Orthophosphate + 2 L-Glutamate + 2 ADP (R05224, EC 6.3.5.9). Catalysed by cobyrinic acid a,c-diamide synthase: T8J41_21580.
(11) Hydrogenobyrinate a,c diamide => Cob(II)yrinate a,c diamide. Hydrogenobyrinate a,c diamide + Cobalt ion + ATP + H2O <=> Cob(II)yrinate a,c diamide + Orthophosphate + ADP + H+ (R05227, EC 6.6.1.2). Catalysed by cobaltochelatase CobN: cobN (T8J41_21530); cobaltochelatase CobS: cobS (T8J41_08040); cobaltochelatase CobT: cobT (T8J41_08050).

## Reaction sequence 2 (genes listed for only part of it)
(1) Uroporphyrinogen III => Precorrin 2. Reaction R03194 (cysG, cobA), as in step 1 of reaction sequence 1.
(2) Precorrin 2 => Sirohydrochlorin. Precorrin 2 + NAD+ <=> Sirohydrochlorin + NADH + H+ (R03947, EC 1.3.1.76). Catalysed by uroporphyrin-III C-methyltransferase / precorrin-2 dehydrogenase / sirohydrochlorin ferrochelatase: cysG.
(3) Sirohydrochlorin => Cobalt-sirohydrochlorin. Reaction R05807. No gene is listed for this step.
(4) Cobalt-sirohydrochlorin => Cobalt-factor III. Cobalt-sirohydrochlorin + S-Adenosyl-L-methionine <=> Cobalt-factor III + S-Adenosyl-L-homocysteine (R05808, EC 2.1.1.151). Catalysed by precorrin-2/cobalt-factor-2 C20-methyltransferase: T8J41_21545.
(5) Cobalt-factor III => Cobalt-precorrin 4. S-Adenosyl-L-methionine + Cobalt-factor III + Reduced acceptor <=> S-Adenosyl-L-homocysteine + Cobalt-precorrin 4 + Acceptor (R11580, EC 2.1.1.272). Catalysed by precorrin-3B C17-methyltransferase / cobalt-factor III methyltransferase: T8J41_21550.
(6) Cobalt-precorrin 4 => Cobalt-precorrin 5A. Cobalt-precorrin 4 + S-Adenosyl-L-methionine <=> Cobalt-precorrin 5A + S-Adenosyl-L-homocysteine (R05810, EC 2.1.1.271). Catalysed by precorrin-4/cobalt-precorrin-4 C11-methyltransferase: cobM.
(7) Cobalt-precorrin 5A => Cobalt-precorrin 5B. Cobalt-precorrin 5A + H2O <=> Cobalt-precorrin 5B + Acetaldehyde (R07772, EC 3.7.1.12). Catalysed by cobalt-precorrin 5A hydrolase: T8J41_21565.
(8) Cobalt-precorrin 5B => Cobalt-precorrin 6. Reaction R07773. No gene is listed for this step.
(9) Cobalt-precorrin 6 => Cobalt-dihydro-precorrin 6. Cobalt-precorrin 6 + NADH + H+ <=> Cobalt-dihydro-precorrin 6 + NAD+ (R05812, EC 1.3.1.106). Catalysed by precorrin-6A/cobalt-precorrin-6A reductase: T8J41_21555.
(10) Cobalt-dihydro-precorrin 6 => Cobalt-precorrin 7. Cobalt-dihydro-precorrin 6 + S-Adenosyl-L-methionine <=> Cobalt-precorrin 7 + S-Adenosyl-L-homocysteine + CO2 (R07774, EC 2.1.1.196). Catalysed by precorrin-6B C5,15-methyltransferase / cobalt-precorrin-6B C5,C15-methyltransferase: cbiE.
(11) Cobalt-precorrin 7 => Cobalt-precorrin 8. Cobalt-precorrin 7 + S-Adenosyl-L-methionine <=> Cobalt-precorrin 8 + S-Adenosyl-L-homocysteine (R07775, EC 2.1.1.289). Catalysed by precorrin-6B C5,15-methyltransferase / cobalt-precorrin-6B C5,C15-methyltransferase: cbiE.
(12) Cobalt-precorrin 8 <=> Cobyrinate (R05814, EC 5.4.99.60). Catalysed by precorrin-8X/cobalt-precorrin-8 methylmutase: T8J41_21540.
(13) Cobyrinate => Cob(II)yrinate a,c diamide. Cobyrinate + 2 L-Glutamine + 2 ATP + 2 H2O <=> Cob(II)yrinate a,c diamide + 2 L-Glutamate + 2 ADP + 2 Orthophosphate (R05815, EC 6.3.5.11). Catalysed by cobyrinic acid a,c-diamide synthase: T8J41_21580.

## Reaction sequence 3 (genes listed for only part of it)
(1) L-Glutamate => L-Glutamyl-tRNA(Glu). tRNA(Glu) + L-Glutamate + ATP <=> L-Glutamyl-tRNA(Glu) + Diphosphate + AMP (R05578, EC 6.1.1.17). Catalysed by glutamyl-tRNA synthetase: gltX (T8J41_14770), gltX (T8J41_16225).
(2) L-Glutamyl-tRNA(Glu) => (S)-4-Amino-5-oxopentanoate. Reaction R04109. No gene is listed for this step.
(3) (S)-4-Amino-5-oxopentanoate => 5-Aminolevulinate. Reaction R02272. No gene is listed for this step.
(4) 5-Aminolevulinate => Porphobilinogen. 2 5-Aminolevulinate <=> Porphobilinogen + 2 H2O (R00036, EC 4.2.1.24). Catalysed by porphobilinogen synthase: hemB (T8J41_17690).
(5) Porphobilinogen => Hydroxymethylbilane. 4 Porphobilinogen + H2O <=> Hydroxymethylbilane + 4 Ammonia (R00084, EC 2.5.1.61). Catalysed by hydroxymethylbilane synthase: hemC (T8J41_08440).
(6) Hydroxymethylbilane => Uroporphyrinogen III. Hydroxymethylbilane <=> Uroporphyrinogen III + H2O (R03165, EC 4.2.1.75). Catalysed by uroporphyrinogen-III synthase: T8J41_08445.
(7) Uroporphyrinogen III => Coproporphyrinogen III. Uroporphyrinogen III <=> Coproporphyrinogen III + 4 CO2 (R03197, EC 4.1.1.37). Catalysed by uroporphyrinogen decarboxylase: hemE (T8J41_06130).
(8) Coproporphyrinogen III => Protoporphyrinogen IX. Coproporphyrinogen III + Oxygen <=> Protoporphyrinogen IX + 2 CO2 + 2 H2O (R03220, EC 1.3.3.3). Catalysed by coproporphyrinogen III oxidase: hemF (T8J41_11665). Alternatively: Coproporphyrinogen III + 2 S-Adenosyl-L-methionine <=> Protoporphyrinogen IX + 2 CO2 + 2 L-Methionine + 2 5'-Deoxyadenosine (R06895, EC 1.3.98.3). Catalysed by oxygen-independent coproporphyrinogen III oxidase: hemN (T8J41_00930).
(9) Protoporphyrinogen IX => Protoporphyrin. Protoporphyrinogen IX + 3 Acceptor <=> Protoporphyrin + 3 Reduced acceptor (R12605, EC 1.3.99.-). Catalysed by protoporphyrinogen IX oxidase: hemJ (T8J41_06135).
(10) Protoporphyrin => Heme. Protoporphyrin + Fe2+ <=> Heme + 2 H+ (R00310, EC 4.98.1.1). Catalysed by protoporphyrin/coproporphyrin ferrochelatase: hemH (T8J41_10545).

## Reaction sequence 4 (genes listed for only part of it)
(1) Cob(II)yrinate a,c diamide => Adenosyl cobyrinate a,c diamide. 2 ATP + 2 Cob(II)yrinate a,c diamide + [Reduced NADPH---hemoprotein reductase] <=> 2 Triphosphate + 2 Adenosyl cobyrinate a,c diamide + [Oxidized NADPH---hemoprotein reductase] (R12184, EC 2.5.1.17). Catalysed by cob(I)alamin adenosyltransferase: T8J41_09130; cob(I)alamin adenosyltransferase: cobO (T8J41_21510).
(2) Adenosyl cobyrinate a,c diamide => Adenosyl cobyrinate hexaamide. Adenosyl cobyrinate a,c diamide + 4 L-Glutamine + 4 ATP + 4 H2O <=> Adenosyl cobyrinate hexaamide + 4 L-Glutamate + 4 Orthophosphate + 4 ADP (R05225, EC 6.3.5.10). Catalysed by adenosylcobyric acid synthase: T8J41_16855.
(3) Adenosyl cobyrinate hexaamide => Adenosyl cobinamide. ATP + Adenosyl cobyrinate hexaamide + (R)-1-Aminopropan-2-ol <=> ADP + Orthophosphate + Adenosyl cobinamide (R07302, EC 6.3.1.10). Catalysed by cobalamin biosynthesis protein CobC: cobD (T8J41_21500); adenosylcobinamide-phosphate synthase: cbiB (T8J41_21505).
(4) Adenosyl cobinamide => Adenosyl cobinamide phosphate. Adenosyl cobinamide + ATP <=> Adenosyl cobinamide phosphate + ADP (R05221, EC 2.7.1.156). Catalysed by adenosylcobinamide kinase / adenosylcobinamide-phosphate guanylyltransferase: cobU (T8J41_21515). Alternatively: Adenosyl cobinamide + GTP <=> Adenosyl cobinamide phosphate + GDP (R06558, EC 2.7.1.156). Catalysed by adenosylcobinamide kinase / adenosylcobinamide-phosphate guanylyltransferase: cobU.
* Alternative to steps 3-4: Adenosyl cobyrinate hexaamide => Adenosyl cobinamide phosphate. Adenosyl cobyrinate hexaamide + D-1-Aminopropan-2-ol O-phosphate + ATP <=> Adenosyl cobinamide phosphate + ADP + Orthophosphate (R06529, EC 6.3.1.10). Catalysed by cobalamin biosynthesis protein CobC: cobD; adenosylcobinamide-phosphate synthase: cbiB.
(5) Adenosyl cobinamide phosphate => Adenosine-GDP-cobinamide. Adenosyl cobinamide phosphate + GTP <=> Adenosine-GDP-cobinamide + Diphosphate (R05222, EC 2.7.7.62). Catalysed by adenosylcobinamide kinase / adenosylcobinamide-phosphate guanylyltransferase: cobU.
(6) New starting compound: Dimethylbenzimidazole => N1-(5-Phospho-alpha-D-ribosyl)-5,6-dimethylbenzimidazole. Nicotinate D-ribonucleotide + Dimethylbenzimidazole <=> Nicotinate + N1-(5-Phospho-alpha-D-ribosyl)-5,6-dimethylbenzimidazole + H+ (R04148, EC 2.4.2.21). Catalysed by nicotinate-nucleotide--dimethylbenzimidazole phosphoribosyltransferase: T8J41_14535, cobT (T8J41_21590).
(7) N1-(5-Phospho-alpha-D-ribosyl)-5,6-dimethylbenzimidazole => alpha-Ribazole. Reaction R04594. No gene is listed for this step.
(8) Adenosine-GDP-cobinamide + alpha-Ribazole => Cobamide coenzyme. Cobamide coenzyme + GMP <=> Adenosine-GDP-cobinamide + alpha-Ribazole (R05223, EC 2.7.8.26). Catalysed by adenosylcobinamide-GDP ribazoletransferase: cobS (T8J41_21585).

## Further reactions
* Coproporphyrin III => Fe-coproporphyrin III. Fe-coproporphyrin III + 2 H+ <=> Coproporphyrin III + Fe2+ (R11329, EC 4.99.1.9). Catalysed by protoporphyrin/coproporphyrin ferrochelatase: hemH.
* Glycine => 5-Aminolevulinate. Succinyl-CoA + Glycine <=> 5-Aminolevulinate + CoA + CO2 (R00830, EC 2.3.1.37). Catalysed by 5-aminolevulinate synthase: hemA (T8J41_02840).
* Sirohydrochlorin => Siroheme. Siroheme + 2 H+ <=> Fe2+ + Sirohydrochlorin (R02864, EC 4.99.1.4). Catalysed by uroporphyrin-III C-methyltransferase / precorrin-2 dehydrogenase / sirohydrochlorin ferrochelatase: cysG.
* Cob(II)yrinate a,c diamide => Cob(I)yrinate a,c diamide. 2 Cob(II)yrinate a,c diamide + Reduced FMN <=> 2 Cob(I)yrinate a,c diamide + FMN + 2 H+ (R05218, EC 1.16.8.-). Catalysed by cob(II)yrinic acid a,c-diamide reductase: T8J41_16955.
* Cob(I)yrinate a,c diamide => Adenosyl cobyrinate a,c diamide. Cob(I)yrinate a,c diamide + ATP <=> Adenosyl cobyrinate a,c diamide + Triphosphate (R05220, EC 2.5.1.17). Catalysed by cob(I)alamin adenosyltransferase: T8J41_09130; cob(I)alamin adenosyltransferase: cobO.
* Uroporphyrinogen I => Coproporphyrinogen I. Uroporphyrinogen I <=> Coproporphyrinogen I + 4 CO2 (R04972, EC 4.1.1.37). Catalysed by uroporphyrinogen decarboxylase: hemE.
* Fe2+ => Fe3+. Oxygen + 4 Fe2+ + 4 H+ <=> 4 Fe3+ + 2 H2O (R00078, EC 1.16.3.1). Catalysed by bacterioferritin: bfr (T8J41_03350); multicopper oxidase: T8J41_19710.
* Heme => Heme O. Heme + H2O + trans,trans-Farnesyl diphosphate <=> Heme O + Diphosphate (R07411, EC 2.5.1.141). Catalysed by heme o synthase: T8J41_19300.
* Heme O => Heme A. Heme O + H2O + 2 Acceptor <=> Heme A + 2 Reduced acceptor (R07412, EC 1.17.99.9). Catalysed by heme a synthase: T8J41_17535.
* Heme => Biliverdin-IX-delta + Fe2+. Heme + 3 Reduced acceptor + 3 Oxygen <=> Biliverdin-IX-delta + CO + Fe2+ + 3 Acceptor + 3 H2O (R11816, EC 1.14.99.58). Catalysed by heme oxygenase (biliverdin-IX-beta and delta-forming): T8J41_11390.
* Heme => Biliverdin-IX-beta + Fe2+. Heme + 3 Reduced acceptor + 3 Oxygen <=> Biliverdin-IX-beta + CO + Fe2+ + 3 Acceptor + 3 H2O (R11817, EC 1.14.99.58). Catalysed by heme oxygenase (biliverdin-IX-beta and delta-forming): T8J41_11390.
* Cob(I)alamin => Cobamide coenzyme. ATP + Cob(I)alamin <=> Triphosphate + Cobamide coenzyme (R01492, EC 2.5.1.17). Catalysed by cob(I)alamin adenosyltransferase: T8J41_09130; cob(I)alamin adenosyltransferase: cobO.
* Cobinamide => Adenosyl cobinamide. ATP + Cobinamide <=> Triphosphate + Adenosyl cobinamide (R07268, EC 2.5.1.17). Catalysed by cob(I)alamin adenosyltransferase: T8J41_09130; cob(I)alamin adenosyltransferase: cobO.

The pathway described above: Porphyrin metabolism - Nitratireductor rhodophyticola
KEGG pathway nrh00860
Class: Metabolism > Metabolism of cofactors and vitamins

## Modules complete in this genome
* Cobalamin biosynthesis, aerobic, uroporphyrinogen III => precorrin 2 => cobyrinate a,c-diamide (M00925)
